16bestgem Chordaria linearis: UTP and CTP dephosphorylation II
Organism: Chordaria linearis
3 reactions and 7 genes.

1. UTP:ammonia ligase(ADP-forming)
   ATP + UTP + L-glutamine + H2O → 2 H+ + ADP + phosphate + CTP + L-glutamate  (cytosol)
   Genes: (C_linearis_contig73_14971_1) or (C_linearis_contig14_2962_1 and C_linearis_contig151_3429_1 and C_linearis_contig72_14910_1) or (C_linearis_contig13_2231_1) or (C_linearis_contig14_2962_1 and C_linearis_contig151_3429_1) or (C_linearis_contig72_14910_1) or (C_linearis_contig151_3429_1)

2. ATP diphosphohydrolase (phosphate-forming)
   2 H2O + CTP → 2 H+ + 2 phosphate + CMP  (cytosol)
   Genes: (C_linearis_contig17_3873_1) or (C_linearis_contig45_10905_1)

3. UTP diphosphohydrolase
   2 H2O + UTP → 2 H+ + 2 phosphate + UMP  (cytosol)
   Genes: (C_linearis_contig17_3873_1) or (C_linearis_contig45_10905_1)

Genes: C_linearis_contig73_14971_1, C_linearis_contig14_2962_1, C_linearis_contig151_3429_1, C_linearis_contig72_14910_1, C_linearis_contig13_2231_1, C_linearis_contig17_3873_1, C_linearis_contig45_10905_1